Galactose metabolism in Umezawaea tangerina

Class: Carbohydrate metabolism. Proteins placed by automatic annotation (unreviewed entries).

Member: UDP-glucose--hexose-1-phosphate uridylyltransferase (EC 2.7.7.12). Genes: CLV43_101854 (A0A2T0TLQ4)
  alpha-D-galactose 1-phosphate + UDP-alpha-D-glucose = alpha-D-glucose 1-phosphate + UDP-alpha-D-galactose [RHEA:13989]
Member: UDP-glucose 4-epimerase (EC 5.1.3.2). Genes: CLV43_12463 (A0A2T0SAC1), CLV43_103696 (A0A2T0TE46)
  UDP-alpha-D-glucose = UDP-alpha-D-galactose [RHEA:22168]
